Steroid biosynthesis in Leptospira sp. mild_001
Subsystem of 2838238.5 (emmamglass/PATHGENN), a genome-scale metabolic model of Leptospira sp. mild_001. It holds 4 reactions and 3 genes.
The model file names no subsystems; reactions are grouped by the subsystem or pathway that their identifiers have in BiGG, VMH, KEGG or MetaCyc, so a group may be only a fragment of its pathway.
The model names genes by KEGG entries, such as lst:LSS_15791. These are probably homologs, not this organism's own genes.

reaction | equation | compartment | EC | gene rule | PMID
rxn15679_c: 5alpha-cholest-7-en-3beta-ol, NAD(P)H:oxygen 5-oxidoreductase | Episterol + NADP <=> 5-Dehydroepisterol + NADPH + H+ | cytosol | 1.14.21.6 | lst:LSS_15791 or hch:HCH_01597 or labr:CHH27_17525 | -
rxn33738_c: R07491 | Episterol <=> 2 H+ + 5-Dehydroepisterol | cytosol | 1.14.21.6, 1.3.3.- | lst:LSS_15791 or hch:HCH_01597 or labr:CHH27_17525 | -
rxn07317_c: rxn07317 | delta7-Avenasterol <=> 5-Dehydroavenasterol + 2 H+ | cytosol | 1.14.21.6 | lst:LSS_15791 or hch:HCH_01597 or labr:CHH27_17525 | -
rxn35629_c: Delta7-Sterol-C5(6)-Desaturase | Lathosterol + NADPH + O2 + H+ => Provitamin D3 + 2 H2O + NADP | cytosol | 1.14.21.6 | lst:LSS_15791 or hch:HCH_01597 or labr:CHH27_17525 | -